Fatty acid beta-oxidation in Psychrobacter luti

Class: Lipid metabolism. Proteins placed by automatic annotation (unreviewed entries).

Member: enoyl-CoA hydratase (EC 4.2.1.17); 3-hydroxyacyl-CoA dehydrogenase (EC 1.1.1.35); 3-hydroxybutyryl-CoA epimerase (EC 5.1.2.3); Delta(3)-Delta(2)-enoyl-CoA isomerase (EC 5.3.3.8). Genes: fadB (FHS24_002384, A0A839TFB7)
  a (3S)-3-hydroxyacyl-CoA = a (2E)-enoyl-CoA + H2O [RHEA:16105]
  a (3S)-3-hydroxyacyl-CoA + NAD(+) = a 3-oxoacyl-CoA + NADH + H(+) [RHEA:22432]
  a 4-saturated-(3S)-3-hydroxyacyl-CoA = a (3E)-enoyl-CoA + H2O [RHEA:20724]
  (3S)-3-hydroxybutanoyl-CoA = (3R)-3-hydroxybutanoyl-CoA [RHEA:21760]
  a (3E)-enoyl-CoA = a 4-saturated (2E)-enoyl-CoA [RHEA:45228]
  a (3Z)-enoyl-CoA = a 4-saturated (2E)-enoyl-CoA [RHEA:45900]
Member: long-chain-acyl-CoA dehydrogenase (EC 1.3.8.8); medium-chain acyl-CoA dehydrogenase (EC 1.3.8.7). Genes: FHS24_001469 (A0A839TBV2)
  a long-chain 2,3-saturated fatty acyl-CoA + oxidized [electron-transfer flavoprotein] + H(+) = a long-chain (2E)-enoyl-CoA + reduced [electron-transfer flavoprotein] [RHEA:17721]
  a medium-chain 2,3-saturated fatty acyl-CoA + oxidized [electron-transfer flavoprotein] + H(+) = a medium-chain (2E)-enoyl-CoA + reduced [electron-transfer flavoprotein] [RHEA:14477]
Member: acetyl-CoA C-acyltransferase (EC 2.3.1.16). Genes: fadA (FHS24_002385, A0A839TEJ2)
  an acyl-CoA + acetyl-CoA = a 3-oxoacyl-CoA + CoA [RHEA:21564]
Member: 3-hydroxyacyl-CoA dehydrogenase (EC 1.1.1.35). Genes: FHS24_000563 (A0A839T9D6)
  a (3S)-3-hydroxyacyl-CoA + NAD(+) = a 3-oxoacyl-CoA + NADH + H(+) [RHEA:22432]
